Organism: Kriegella aquimaris. Proteins placed by automatic annotation (unreviewed entries).

Member: mannonate dehydratase (EC 4.2.1.8). Genes: uxuA (SAMN04488514_101385, A0A1G9J3R2), SAMN04488514_10944 (A0A1G9TF26)
  D-mannonate = 2-dehydro-3-deoxy-D-gluconate + H2O [RHEA:20097]
Member: glucuronate isomerase (EC 5.3.1.12). Genes: uxaC (SAMN04488514_1092, A0A1G9TBK7)
  aldehydo-D-galacturonate = keto-D-tagaturonate [RHEA:27702]
  D-glucuronate = D-fructuronate [RHEA:13049]

Pathway: pentose and glucuronate interconversion (carbohydrate metabolism) in Kriegella aquimaris.
